Cell cycle organisation > DNA replication > elongation > DNA polymerase alpha complex
Eucalyptus grandis, MapMan bin assignment (PLAZA 5.0)

Identifier: 13.2.3.1
Parent bin: Cell cycle organisation > DNA replication > elongation
Child terms with annotated genes: Cell cycle organisation > DNA replication > elongation > DNA polymerase alpha complex > catalytic component POLA1 (1); Cell cycle organisation > DNA replication > elongation > DNA polymerase alpha complex > replication fork tethering component POLA2 (1); Cell cycle organisation > DNA replication > elongation > DNA polymerase alpha complex > primase component POLA3 (1); Cell cycle organisation > DNA replication > elongation > DNA polymerase alpha complex > primase component POLA4 (1)

Cell cycle organisation > DNA replication > elongation > DNA polymerase alpha complex > catalytic component POLA1 (1):
- LOC104457116 (DNA polymerase alpha catalytic subunit)

Cell cycle organisation > DNA replication > elongation > DNA polymerase alpha complex > replication fork tethering component POLA2 (1):
- LOC104433642 (DNA polymerase alpha subunit B)

Cell cycle organisation > DNA replication > elongation > DNA polymerase alpha complex > primase component POLA3 (1):
LOC104415662

Cell cycle organisation > DNA replication > elongation > DNA polymerase alpha complex > primase component POLA4 (1):
LOC104443985
